Galactose metabolism in Sedimentitalea nanhaiensis

Class: Carbohydrate metabolism. Proteins placed by automatic annotation (unreviewed entries).

Member: UDP-glucose 4-epimerase (EC 5.1.3.2). Genes: SAMN05216236_11539 (A0A1I7C8W4)
  UDP-alpha-D-glucose = UDP-alpha-D-galactose [RHEA:22168]
